fatty acid beta-oxidation V (unsaturated, odd number, di-isomerase-dependent)

Organism: Zea mays NC350
Source: MaizeGDB_E2P2_NC350 E2P2 pathway table (computationally predicted pathway/genome database)
The source copy stores no step order; order and directions below are inferred from shared metabolites.

Identifier: PWY-6837
Pathway class: Fatty Acid Degradation
Linked pathways: a (2E)-2-enoyl-CoA -> fatty acid β-oxidation (peroxisome); a (5Z)-alkan-5-enoyl-CoA -> fatty acid β-oxidation (peroxisome)
Evidence in the reference record: computational

Summary (from the reference record of this pathway):
This is an alternative degradation route of fatty acids with cis-double bonds on odd-number carbons, for example, oleate, that was proposed after the identification of a delta3,5-delta2,4-dienoyl-CoA isomerase from yeast [PMID 10455114]. The physiological role of the yeast DCI1 however remains unclear since yeast mutants with a deletion in DCI1 showed no deficiency in utilization of oleate [PMID 10455114]. Later, this pathway was thought to be present in Arabidopsis based on the identification of the Arabidopsis DCI1 [PMID 16040662, 17434787]. No genetics data are available for the Arabidopsis DCI1 thus its physiological role in fatty acid degradation is still unclear. In this pathway, unsaturated fatty acids with cis-double bonds on odd-number carbons (i.e. a double bond on the 9th position in the case of oleate) are converted to cis-5-enoyl-CoA after two rounds of core beta oxidation cycle. Instead of continuing for another round of core beta-oxidation cycle which would yield cis-3-enoyl-CoA to enter fatty acid β-oxidation III (unsaturated, odd number), cis-5-enoyl-CoA once being oxidized to trans-2,cis-5-dienoyl-CoA exits the core beta oxidation. It is converted to trans-3,cis-5-dienoyl-CoA by delta3,delta2-enoyl-CoA isomerase. Trans-3,cis-5-dienoyl-CoA is then converted by the di-isomerase delta3,5-delta2,4-dienoyl-CoA isomerase to trans-2,trans-4-dienoyl-CoA. The latter is further converted to trans-3-enoyl-CoA by 2,4-dienoyl-CoA reductase. Finally, trans-3-enoyl-CoA is converted to trans-2-enoyl-CoA to reenter core beta oxidation for complete degradation.

Reactions in order:
1. a (5Z)-alkan-5-enoyl-CoA + dioxygen => a (2E,5Z)-alka-2,5-dienoyl-CoA + hydrogen peroxide (EC 1.3.3.6; RXN-12518)
   enzyme: acyl-CoA oxidase, encoded by Zm00036ab017580, Zm00036ab085880, Zm00036ab126780, Zm00036ab152020, Zm00036ab172230, Zm00036ab175070, Zm00036ab266260, Zm00036ab290770, Zm00036ab387110, Zm00036ab390540, Zm00036ab435020
2. a (2E,5Z)-alka-2,5-dienoyl-CoA <=> a (3E,5Z)-alka-3,5-dienoyl-CoA (EC 5.3.3.8; RXN-12519)
   enzyme: Delta(3)-Delta(2)-enoyl-CoA isomerase, encoded by Zm00036ab083460, Zm00036ab123310, Zm00036ab209030, Zm00036ab243180, Zm00036ab243190, Zm00036ab294710, Zm00036ab302360, Zm00036ab348600, Zm00036ab351040
3. a (2E,4E)-2,4-dienoyl-CoA + NADPH => a (3E)-3-enoyl-CoA + NADP+ (EC 1.3.1.34; RXN-12521)
   enzyme: 2,4-dienoyl-CoA reductase [(2E)-enoyl-CoA-producing], encoded by Zm00036ab072880, Zm00036ab443210

Genes (22): Zm00036ab017580, Zm00036ab085880, Zm00036ab126780, Zm00036ab152020, Zm00036ab172230, Zm00036ab175070, Zm00036ab266260, Zm00036ab290770, Zm00036ab387110, Zm00036ab390540, Zm00036ab435020, Zm00036ab083460, Zm00036ab123310, Zm00036ab209030, Zm00036ab243180, Zm00036ab243190, Zm00036ab294710, Zm00036ab302360, Zm00036ab348600, Zm00036ab351040, Zm00036ab072880, Zm00036ab443210
